Organism: Mus musculus (translated from human by orthology)
Evidence: text mining, prediction, high-throughput screens or automatic expansion of pathway diagrams; not curated as such by hand

Text-mined or predicted regulation:
- Transcription factors without a cited paper, each regulates transcription of [this gene product]: Cbx2, Foxj2 [ReMap, DoRothEA confidence D]; Cebpa, E2f1, Egr1, Esr1, Foxa1, Gata3, Hnf4a, Mitf, Stat1, Tal1, Tfap2c [PAZAR, DoRothEA confidence D]; Ctcf, Fos, Gata2 [ENCODE-distal, PAZAR, DoRothEA confidence D]; Ep300, Jun [ENCODE-distal]

Target: Colec12
Identifier: Q8K4Q8
Protein name: Collectin-12